Organism: Physcomitrium patens
Source: MapMan bin assignment (MapMan store resource 542)

Granule initiation (3):
pp3c2_8610v3.1 pp3c9_1150v3.1 pp3c15_1130v3.1

Biosynthesis (40):
pp3c1_1810v3.1, pp3c1_8710v3.1, pp3c14_21270v3.1, pp3c14_12850v3.1, pp3c1_3040v3.1, pp3c5_8810v3.1, pp3c9_5060v3.1, pp3c11_8270v3.1, pp3c7_22420v3.1, pp3c27_2570v3.1, pp3c14_11030v3.1, pp3c16_3900v3.1, pp3c2_29290v3.1, pp3c21_6821v3.1, pp3c7_20690v3.1, pp3c12_3220v3.1, pp3c7_20320v3.1, pp3c14_11860v3.1, pp3c17_13940v3.1, pp3c11_5720v3.1, pp3c21_3210v3.1, pp3c16_13360v3.1, pp3c1_31540v3.1, pp3c8_12820v3.1, pp3c2_35010v3.1,
pp3c7_22280v3.1, pp3c19_8410v3.1, pp3c9_14980v3.1, pp3c27_3970v3.1, pp3c22_6120v3.1, pp3c19_7710v3.1, pp3c1_28320v3.1, pp3s127_20v3.1, pp3c12_3280v3.1, pp3c9_14900v3.1, pp3c19_7712v3.1, pp3c21_6820v3.1, pp3c15_3340v3.1, pp3c15_14300v3.1, pp3c18_20850v3.1

Degradation (42):
pp3c11_25930v3.1 pp3c11_6560v3.1 pp3c13_17460v3.1 pp3c13_20160v3.1 pp3c14_19150v3.1 pp3c15_25660v3.1 pp3c16_11260v3.1 pp3c16_260v3.1 pp3c16_6290v3.1 pp3c17_1120v3.1 pp3c17_18900v3.1 pp3c18_14870v3.1 pp3c18_17510v3.1 pp3c1_12800v3.1 pp3c20_17800v3.1 pp3c21_19790v3.1 pp3c22_22380v3.1 pp3c22_9700v3.1 pp3c23_14070v3.1 pp3c24_12160v3.1 pp3c24_840v3.1 pp3c24_890v3.1 pp3c25_14870v3.1 pp3c25_2760v3.1 pp3c25_530v3.1
pp3c2_14470v3.1 pp3c2_3670v3.1 pp3c3_11200v3.1 pp3c3_14050v3.1 pp3c4_15970v3.1 pp3c5_22190v3.1 pp3c6_10130v3.1 pp3c6_14860v3.1 pp3c6_18710v3.1 pp3c6_19150v3.1 pp3c6_24700v3.1 pp3c6_28760v3.1 pp3c6_5330v3.1 pp3c7_400v3.1 pp3c8_6000v3.1 pp3c8_6520v3.1 pp3c8_6536v3.1

MapMan bin: Carbohydrate metabolism > starch metabolism
Identifier: 3.2
Parent bin: Carbohydrate metabolism
Child terms with annotated genes: Carbohydrate metabolism > starch metabolism > granule initiation (3); Carbohydrate metabolism > starch metabolism > biosynthesis (40); Carbohydrate metabolism > starch metabolism > degradation (42)
